1-deoxy-D-xylulose 5-phosphate biosynthesis in Nocardioides antri

Class: Metabolic intermediate biosynthesis. Proteins placed by automatic annotation (unreviewed entries).

Sub-pathway: 1-deoxy-D-xylulose 5-phosphate from D-glyceraldehyde 3-phosphate and pyruvate
Step 1 of 1: 1-deoxy-D-xylulose-5-phosphate synthase (EC 2.2.1.7). Genes: dxs (F0U47_02540, A0A5B1M969)
  D-glyceraldehyde 3-phosphate + pyruvate + H(+) = 1-deoxy-D-xylulose 5-phosphate + CO2 [RHEA:12605]
